One subsystem of AGORA2 Bacteroides stercoris ERR1203945, a genome-scale metabolic model of Bacteroides stercoris ERR1203945, version 2.01: 4 reactions and 3 genes.

1. Acetylornithine deacetylase, reversible, EC 3.5.1.14, 3.5.1.16
   N(2)-acetyl-L-ornithine + H2O <=> Acetate + Ornithine  (cytosol)
   Genes: ERR1203945.contigs.RAST.CDS.1120
   MetaNetX MNXR30607

2. N-acetyl-g-glutamyl-phosphate reductase, EC 1.2.1.38
   2-acetamido-5-oxopentanoate + NADP+ + phosphate <=> N-acetyl-L-gamma-glutamyl phosphate(3-) + H+ + NADPH  (cytosol)
   Genes: ERR1203945.contigs.RAST.CDS.2574
   MetaNetX MNXR571

3. Arginase, EC 3.5.3.1
   L-arginine + H2O => Ornithine + Urea  (cytosol)
   Genes: ERR1203945.contigs.RAST.CDS.265
   Rhea 20572; KEGG R00551; MetaNetX MNXR95945

4. L-Glutamate 5-Semialdehyde Dehydratase (Spontaneous)
   L-Glutamate 5-semialdehyde => 1-Pyrroline-5-carboxylate + H2O + H+  (cytosol)
   Rhea 28237; KEGG R03314; MetaNetX MNXR99897

Subsystem: Urea cycle